Fatty acid biosynthesis in Rosellinia necatrix

Class: Lipid metabolism. Proteins placed by automatic annotation (unreviewed entries).

Member: very-long-chain (3R)-3-hydroxyacyl-CoA dehydratase (EC 4.2.1.134). Genes: SAMD00023353_1900360 (A0A1W2TES2), SAMD00023353_2300230 (A0A1W2TGK5)
  a very-long-chain (3R)-3-hydroxyacyl-CoA = a very-long-chain (2E)-enoyl-CoA + H2O [RHEA:45812]
Member: very-long-chain 3-oxoacyl-CoA reductase (EC 1.1.1.330). Genes: SAMD00023353_0800450 (A0A1W2TAT2)
  a very-long-chain (3R)-3-hydroxyacyl-CoA + NADP(+) = a very-long-chain 3-oxoacyl-CoA + NADPH + H(+) [RHEA:48680]
